MapMan bin: RNA biosynthesis > RNA polymerase II-dependent transcription > transcription co-activation > MEDIATOR complex > middle module > component MED10
Species: Digitaria exilis
Database: MapMan bin assignment (PLAZA 5.0)
Identifier: 15.3.4.4.2.4
Parent bin: RNA biosynthesis > RNA polymerase II-dependent transcription > transcription co-activation > MEDIATOR complex > middle module

Genes assigned to this bin (2):
- Dexi2A01G0023990
- Dexi2B01G0022640
